Organism: Utricularia gibba
Source: MapMan bin assignment (PLAZA 5.0)

Genes assigned to this bin (3):
- unitig_22.g5240
- unitig_26.g10172
- unitig_8.g3705

MapMan bin: RNA processing > pre-mRNA splicing > U1/U2/U4/U5-associated Sm accessory ribonucleoprotein complex > component Sm-D2
Identifier: 16.2.2.3
Parent bin: RNA processing > pre-mRNA splicing > U1/U2/U4/U5-associated Sm accessory ribonucleoprotein complex
